Organism: Brevundimonas basaltis. Proteins placed by automatic annotation (unreviewed entries).

Sub-pathway: L-histidine from 5-phospho-alpha-D-ribose 1-diphosphate
Step 1 of 9: ATP phosphoribosyltransferase (EC 2.4.2.17). Genes: hisG (HNQ67_002251, A0A7W8I1D8)
  1-(5-phospho-beta-D-ribosyl)-ATP + diphosphate = 5-phospho-alpha-D-ribose 1-diphosphate + ATP [RHEA:18473]
Step 3 of 9: phosphoribosyl-AMP cyclohydrolase (EC 3.5.4.19); phosphoribosyl-ATP diphosphatase (EC 3.6.1.31). Genes: hisI (HNQ67_002257, A0A7W8I110)
  1-(5-phospho-beta-D-ribosyl)-5'-AMP + H2O = 1-(5-phospho-beta-D-ribosyl)-5-[(5-phospho-beta-D-ribosylamino)methylideneamino]imidazole-4-carboxamide [RHEA:20049]
  1-(5-phospho-beta-D-ribosyl)-ATP + H2O = 1-(5-phospho-beta-D-ribosyl)-5'-AMP + diphosphate + H(+) [RHEA:22828]
Step 4 of 9: 1-(5-phosphoribosyl)-5-[(5-phosphoribosylamino)methylideneamino]imidazole-4-carboxamide isomerase (EC 5.3.1.16). Genes: hisA (HNQ67_002255, A0A7W8HZG7)
  1-(5-phospho-beta-D-ribosyl)-5-[(5-phospho-beta-D-ribosylamino)methylideneamino]imidazole-4-carboxamide = 5-[(5-phospho-1-deoxy-D-ribulos-1-ylimino)methylamino]-1-(5-phospho-beta-D-ribosyl)imidazole-4-carboxamide [RHEA:15469]
Step 5 of 9: imidazole glycerol-phosphate synthase (EC 4.3.2.10). Genes: HNQ67_002165 (A0A7W8HZA0), hisF (HNQ67_002256, A0A7W8HZG2)
  5-[(5-phospho-1-deoxy-D-ribulos-1-ylimino)methylamino]-1-(5-phospho-beta-D-ribosyl)imidazole-4-carboxamide + L-glutamine = D-erythro-1-(imidazol-4-yl)glycerol 3-phosphate + 5-amino-1-(5-phospho-beta-D-ribosyl)imidazole-4-carboxamide + L-glutamate + H(+) [RHEA:24793]
Step 5 of 9: imidazole glycerol-phosphate synthase (EC 4.3.2.10); glutaminase (EC 3.5.1.2). Genes: hisH (HNQ67_002164, A0A7W8HZG0), hisH (HNQ67_002254, A0A7W8HZN0)
  5-[(5-phospho-1-deoxy-D-ribulos-1-ylimino)methylamino]-1-(5-phospho-beta-D-ribosyl)imidazole-4-carboxamide + L-glutamine = D-erythro-1-(imidazol-4-yl)glycerol 3-phosphate + 5-amino-1-(5-phospho-beta-D-ribosyl)imidazole-4-carboxamide + L-glutamate + H(+) [RHEA:24793]
  L-glutamine + H2O = L-glutamate + NH4(+) [RHEA:15889]
Step 6 of 9: imidazoleglycerol-phosphate dehydratase (EC 4.2.1.19). Genes: hisB (HNQ67_002253, A0A7W8HZE5)
  D-erythro-1-(imidazol-4-yl)glycerol 3-phosphate = 3-(imidazol-4-yl)-2-oxopropyl phosphate + H2O [RHEA:11040]
Step 7 of 9: histidinol-phosphate transaminase (EC 2.6.1.9). Genes: hisC (HNQ67_000928, A0A7W8HXD0)
  L-histidinol phosphate + 2-oxoglutarate = 3-(imidazol-4-yl)-2-oxopropyl phosphate + L-glutamate [RHEA:23744]
Step 9 of 9: histidinol dehydrogenase (EC 1.1.1.23). Genes: hisD (HNQ67_002252, A0A7W8HZH7)
  L-histidinol + 2 NAD(+) + H2O = L-histidine + 2 NADH + 3 H(+) [RHEA:20641]

Pathway: L-histidine biosynthesis (amino-acid biosynthesis) in Brevundimonas basaltis.
